MapMan bin: Cell wall organisation > hemicellulose > xyloglucan > modification and degradation
Species: Davidia involucrata
Database: MapMan bin assignment (PLAZA 5.0)
Identifier: 21.2.1.2
Parent bin: Cell wall organisation > hemicellulose > xyloglucan
Child terms with annotated genes: Cell wall organisation > hemicellulose > xyloglucan > modification and degradation > xyloglucan O-acetyltransferase (AXY9) (2); Cell wall organisation > hemicellulose > xyloglucan > modification and degradation > xyloglucan O-acetyltransferase (AXY4) (3); Cell wall organisation > hemicellulose > xyloglucan > modification and degradation > 1,2-alpha-fucosidase (2); Cell wall organisation > hemicellulose > xyloglucan > modification and degradation > 1,2-beta-galactosidase (1); Cell wall organisation > hemicellulose > xyloglucan > modification and degradation > 1,6-alpha-xylosidase (1); Cell wall organisation > hemicellulose > xyloglucan > modification and degradation > xyloglucan endotransglucosylase/hydrolase (3); Cell wall organisation > hemicellulose > xyloglucan > modification and degradation > alpha-L-fucosidase (FXG) (6)

Cell wall organisation > hemicellulose > xyloglucan > modification and degradation > xyloglucan O-acetyltransferase (AXY9) (2):
- Dinv19078
- Dinv28241

Cell wall organisation > hemicellulose > xyloglucan > modification and degradation > xyloglucan O-acetyltransferase (AXY4) (3):
Dinv24895, Dinv31004, Dinv31099

Cell wall organisation > hemicellulose > xyloglucan > modification and degradation > 1,2-alpha-fucosidase (2):
- Dinv15773
- Dinv42203

Cell wall organisation > hemicellulose > xyloglucan > modification and degradation > 1,2-beta-galactosidase (1):
Dinv30340

Cell wall organisation > hemicellulose > xyloglucan > modification and degradation > 1,6-alpha-xylosidase (1):
Dinv21095

Cell wall organisation > hemicellulose > xyloglucan > modification and degradation > xyloglucan endotransglucosylase/hydrolase (3):
Dinv29367, Dinv35797, Dinv37324

Cell wall organisation > hemicellulose > xyloglucan > modification and degradation > alpha-L-fucosidase (FXG) (6):
- Dinv27312
- Dinv27314
- Dinv15213
- Dinv07221
- Dinv27313
- Dinv14732
